A KEGG organism pathway
Organism: Candidatus Methylopumilus universalis (Prokaryotes > Bacteria > Betaproteobacteria > Methylopumilus)
Projected from a reference pathway through KEGG orthologs, so not all of it need apply to this organism.
Only part of this genome's gene assignments is listed here.

[Reaction sequence 1 (genes listed for only part of it)]
(1) Pyruvate => (R)-2-Methylmalate. Reaction R07399.
(2) (R)-2-Methylmalate <=> 2-Methylmaleate. (R)-2-Methylmalate <=> 2-Methylmaleate + H2O (R03896, EC 4.2.1.35). Catalysed by 3-isopropylmalate/(R)-2-methylmalate dehydratase large subunit: leuC (FIT94_03060); 3-isopropylmalate/(R)-2-methylmalate dehydratase small subunit: leuD (FIT94_03065).
(3) 2-Methylmaleate <=> D-erythro-3-Methylmalate. 2-Methylmaleate + H2O <=> D-erythro-3-Methylmalate (R03898, EC 4.2.1.35). Catalysed by 3-isopropylmalate/(R)-2-methylmalate dehydratase large subunit: leuC; 3-isopropylmalate/(R)-2-methylmalate dehydratase small subunit: leuD.
(4) D-erythro-3-Methylmalate <=> 2-Oxobutanoate. 2-Oxobutanoate + CO2 + NADH + H+ <=> D-erythro-3-Methylmalate + NAD+ (R00994, EC 1.1.1.85). Catalysed by 3-isopropylmalate dehydrogenase: leuB (FIT94_03070).

[Further reactions]
* Pyruvate => (S)-2-Acetolactate. (S)-2-Acetolactate + CO2 <=> 2 Pyruvate (R00226, EC 2.2.1.6). Catalysed by acetolactate synthase I/II/III large subunit: FIT94_01845; acetolactate synthase I/III small subunit: ilvN (FIT94_01840).
* Itaconate <=> Itaconyl-CoA. ATP + Itaconate + CoA <=> ADP + Orthophosphate + Itaconyl-CoA (R02404, EC 6.2.1.5). Catalysed by succinyl-CoA synthetase alpha subunit: sucD (FIT94_01965); succinyl-CoA synthetase beta subunit: sucC (FIT94_01970).

Name of this pathway: C5-Branched dibasic acid metabolism - Candidatus Methylopumilus universalis
KEGG pathway muv00660
Class: Metabolism > Carbohydrate metabolism
